Cell cycle organisation > mitosis and meiosis > meiotic recombination > meiotic initiation > homolog pairing factor (ASY1)
Selaginella moellendorffii, MapMan bin assignment (PLAZA 5.0)

Identifier: 13.3.5.1.4
Parent bin: Cell cycle organisation > mitosis and meiosis > meiotic recombination > meiotic initiation

Genes assigned to this bin (1):
- SMO116G0148
